A KEGG organism pathway
Organism: Xanthomonas medicagonis (Prokaryotes > Bacteria > other Gammaproteobacteria > Xanthomonas)
Genes are placed on KEGG's reference pathway by orthology. The organism may not use every step.
Only part of this genome's gene assignments is listed here.

[Reaction sequence 1 (genes listed for only part of it)]
(1) L-Glutamate => 4-Aminobutanoate. Reaction R00261.
(2) 4-Aminobutanoate <=> Succinate semialdehyde. 4-Aminobutanoate + 2-Oxoglutarate <=> Succinate semialdehyde + L-Glutamate (R01648, EC 2.6.1.19). Catalysed by 4-aminobutyrate aminotransferase / (S)-3-amino-2-methylpropionate transaminase / 5-aminovalerate transaminase: AB3X07_12940.
(3) Succinate semialdehyde => Succinate. Succinate semialdehyde + NAD+ + H2O <=> Succinate + NADH + H+ (R00713, EC 1.2.1.16). Catalysed by succinate-semialdehyde dehydrogenase / glutarate-semialdehyde dehydrogenase: AB3X07_04105, AB3X07_14640. Alternatively: Succinate semialdehyde + NADP+ + H2O <=> Succinate + NADPH + H+ (R00714, EC 1.2.1.16, 1.2.1.79). Catalysed by succinate-semialdehyde dehydrogenase / glutarate-semialdehyde dehydrogenase: AB3X07_04105, AB3X07_14640.

[Reaction sequence 2 (genes listed for only part of it)]
(1) Acetyl-CoA <=> Acetoacetyl-CoA. 2 Acetyl-CoA <=> CoA + Acetoacetyl-CoA (R00238, EC 2.3.1.9). Catalysed by acetyl-CoA C-acetyltransferase: AB3X07_01400, AB3X07_15750.
(2) Acetoacetyl-CoA + Acetyl-CoA => (S)-3-Hydroxy-3-methylglutaryl-CoA. Reaction R01978.
(3) (S)-3-Hydroxy-3-methylglutaryl-CoA => Acetoacetate + Acetyl-CoA. (S)-3-Hydroxy-3-methylglutaryl-CoA <=> Acetyl-CoA + Acetoacetate (R01360, EC 4.1.3.4). Catalysed by hydroxymethylglutaryl-CoA lyase: AB3X07_00095, AB3X07_12070.
(4) Acetoacetate <=> (R)-3-Hydroxybutanoate. (R)-3-Hydroxybutanoate + NAD+ <=> Acetoacetate + NADH + H+ (R01361, EC 1.1.1.30). Catalysed by 3-hydroxybutyrate dehydrogenase: AB3X07_10785.
(5) From the product of step 3: Acetoacetate => Acetone. Reaction R01366.

[Further reactions]
Acetoacetate <=> Acetoacetyl-CoA. Succinyl-CoA + Acetoacetate <=> Succinate + Acetoacetyl-CoA (R00410, EC 2.8.3.5). Catalysed by 3-oxoacid CoA-transferase subunit A: AB3X07_19265; 3-oxoacid CoA-transferase subunit B: AB3X07_19260.
Succinate <=> Fumarate. Quinone + Succinate <=> Hydroquinone + Fumarate (R02164, EC 1.3.5.1). Catalysed by succinate dehydrogenase flavoprotein subunit: sdhA (AB3X07_13190); succinate dehydrogenase iron-sulfur subunit: AB3X07_13185; succinate dehydrogenase cytochrome b subunit: sdhC (AB3X07_13200); succinate dehydrogenase membrane anchor subunit: sdhD (AB3X07_13195).
Pyruvate => (S)-2-Acetolactate. (S)-2-Acetolactate + CO2 <=> 2 Pyruvate (R00226, EC 2.2.1.6). Catalysed by acetolactate synthase I/II/III large subunit: ilvG (AB3X07_04900); acetolactate synthase II small subunit: AB3X07_04895.
Crotonoyl-CoA => Butanoyl-CoA. Butanoyl-CoA + NAD+ <=> Crotonoyl-CoA + NADH + H+ (R01171, EC 1.3.1.44). Catalysed by enoyl-[acyl-carrier protein] reductase / trans-2-enoyl-CoA reductase (NAD+): fabV (AB3X07_00290).
Crotonoyl-CoA <=> (S)-3-Hydroxybutanoyl-CoA. (S)-3-Hydroxybutanoyl-CoA <=> Crotonoyl-CoA + H2O (R03026, EC 4.2.1.150, 4.2.1.17). Catalysed by short-chain-enoyl-CoA hydratase: AB3X07_08905; 3-hydroxyacyl-CoA dehydrogenase / enoyl-CoA hydratase / 3-hydroxybutyryl-CoA epimerase: AB3X07_15900.
(S)-3-Hydroxybutanoyl-CoA <=> Acetoacetyl-CoA. (S)-3-Hydroxybutanoyl-CoA + NAD+ <=> Acetoacetyl-CoA + NADH + H+ (R01975, EC 1.1.1.35). Catalysed by 3-hydroxyacyl-CoA dehydrogenase / enoyl-CoA hydratase / 3-hydroxybutyryl-CoA epimerase: AB3X07_15900; 3-hydroxyacyl-CoA dehydrogenase: AB3X07_10075.
(S)-3-Hydroxybutanoyl-CoA <=> (R)-3-Hydroxybutanoyl-CoA (R03276, EC 5.1.2.3). Catalysed by 3-hydroxyacyl-CoA dehydrogenase / enoyl-CoA hydratase / 3-hydroxybutyryl-CoA epimerase: AB3X07_15900.
(R)-3-Hydroxybutanoyl-CoA <=> Acetoacetyl-CoA. (R)-3-Hydroxybutanoyl-CoA + NADP+ <=> Acetoacetyl-CoA + NADPH + H+ (R01977, EC 1.1.1.36). Catalysed by acetoacetyl-CoA reductase: phbB (AB3X07_04695), AB3X07_14105.
(R)-3-Hydroxybutanoyl-CoA <=> Poly-beta-hydroxybutyrate. n (R)-3-Hydroxybutanoyl-CoA <=> Poly-beta-hydroxybutyrate + n CoA (R04254, EC 2.3.1.304). Catalysed by poly[(R)-3-hydroxyalkanoate] polymerase subunit PhaC: AB3X07_10800; poly[(R)-3-hydroxyalkanoate] polymerase subunit PhaE: phaE (AB3X07_10795).
Succinyl-CoA <=> Succinate. Succinyl-CoA + Acetate <=> Acetyl-CoA + Succinate (R10343, EC 2.8.3.18). Catalysed by succinyl-CoA:acetate CoA-transferase: AB3X07_20455.

The pathway described above: Butanoate metabolism - Xanthomonas medicagonis
KEGG pathway xmd00650
Class: Metabolism > Carbohydrate metabolism
